One subsystem of EMBL GEMs Azospirillum halopraeferens DSM 3675, a genome-scale metabolic model of Azospirillum halopraeferens DSM 3675: 3 reactions and 3 genes.
The model file names no subsystems; reactions are grouped by the subsystem or pathway that their identifiers have in BiGG, VMH, KEGG or MetaCyc, so a group may be only a fragment of its pathway.

reaction | equation | compartment | EC | gene rule | PMID
Adenylate kinase (Inorganic triphosphate) | AMP + Inorganic triphosphate <-> ADP + Diphosphate | cytosol | 2.7.4.3 | WP_029009720.1 | -
CTP synthase  NH3 | ATP + Ammonium + UTP -> ADP + CTP + 2 H+ + Phosphate | cytosol | 6.3.4.2 | WP_029009778.1 | -
5-Methylcytosine aminohydrolase | H+ + H2O + 5-Methylcytosine <-> Ammonium + Thymine | cytosol | 3.5.4.1 | WP_029010993.1 | -

Genes: WP_029009720.1, WP_029009778.1, WP_029010993.1

Subsystem: Nucleotide Metabolism